Protein modification > cysteine disulfide formation > endoplasmic reticulum > protein disulfide isomerase (PDI-S)
Eragrostis curvula, MapMan bin assignment (PLAZA 5.0)

Identifier: 18.12.1.6
Parent bin: Protein modification > cysteine disulfide formation > endoplasmic reticulum

Genes assigned to this bin (4):
EJB05_30602, EJB05_30610, EJB05_33556, EJB05_52558
